Organism: Acer truncatum
Source: MapMan bin assignment (PLAZA 5.0)

Genes assigned to this bin (7):
Atru.chr1.2642, Atru.chr12.724, Atru.chr13.224, Atru.chr2.158, Atru.chr2.159, Atru.chr5.2536, Atru.chr6.1874

MapMan bin: RNA processing > RNA modification > pseudouridylation > dual-specificity tRNA/rRNA pseudouridine synthase (RluA)
Identifier: 16.5.3.4
Parent bin: RNA processing > RNA modification > pseudouridylation
